Cellular respiration > oxidative phosphorylation > NADH dehydrogenase complex > non-core modules > carbonic anhydrase module > component CA
Cucumis sativus, MapMan bin assignment (MapMan store resource 536)

Identifier: 2.4.1.4.10.1
Parent bin: Cellular respiration > oxidative phosphorylation > NADH dehydrogenase complex > non-core modules > carbonic anhydrase module

Genes assigned to this bin (2):
- csav3_2g028880
- csav3_4g005550
